Organism: Intestinibaculum porci SG0102, genome GCF_003925875.1 (Erysipelotrichia); 7 of 9 orthologous groups of one pathway present.

- SecA, Preprotein translocase subunit SecA (COG0653): SG0102_RS02790 (WP_125118540.1, 880 aa)
- SecE, Preprotein translocase subunit SecE (COG0690): SG0102_RS03580 (WP_231999856.1, 106 aa)
- SecG, Protein translocase subunit SecG (COG1314): SG0102_RS00135 (WP_125118074.1, 73 aa)
- SecY, Preprotein translocase subunit SecY (COG0201): SG0102_RS12265 (WP_125120193.1, 432 aa)
- Srp, Signal recognition particle GTPase Srp/Ffh (COG0541): SG0102_RS05245 (WP_125118988.1, 465 aa)
- FtsY, Signal recognition particle GTPase FtsY (COG0552): SG0102_RS05235 (WP_125118986.1, 326 aa)
- YidC, Membrane protein insertase Oxa1/YidC/SpoIIIJ (COG0706): SG0102_RS15275 (WP_125120738.1, 296 aa)
Not found in this genome: SecB (COG1952), Oxa1 (COG1422)

Pathway or system: Sec pathway.
